DNA replication in Tieghemostelium lacteum

Class: Genetic information processing. Proteins placed by automatic annotation (unreviewed entries).

Member: ribonucleoside-diphosphate reductase (EC 1.17.4.1). Genes: DLAC_07299 (A0A151ZC59)
  a 2'-deoxyribonucleoside 5'-diphosphate + [thioredoxin]-disulfide + H2O = a ribonucleoside 5'-diphosphate + [thioredoxin]-dithiol [RHEA:23252]
